Organism: Wylensekiella montiformis. Proteins placed by automatic annotation (unreviewed entries).

Sub-pathway: 2-dehydro-3-deoxy-D-gluconate from pectin
Step 1 of 5: pectinesterase (EC 3.1.1.11). Genes: FYJ78_05950 (A0A6I2URC4), FYJ78_11730 (A0A6I2UZF7)
  [(1->4)-alpha-D-galacturonosyl methyl ester](n) + n H2O = [(1->4)-alpha-D-galacturonosyl](n) + n methanol + n H(+) [RHEA:22380]
Step 4 of 5: 5-dehydro-4-deoxy-D-glucuronate isomerase (EC 5.3.1.17). Genes: kduI (FYJ78_07160, A0A6I2V0G0)
  5-dehydro-4-deoxy-D-glucuronate = 3-deoxy-D-glycero-2,5-hexodiulosonate [RHEA:23896]

Pathway: pectin degradation (glycan metabolism) in Wylensekiella montiformis.
